ADP-L-glycero-beta-D-manno-heptose biosynthesis in Photobacterium chitinilyticum

Class: Nucleotide-sugar biosynthesis. Proteins placed by automatic annotation (unreviewed entries).

Sub-pathway: ADP-L-glycero-beta-D-manno-heptose from D-glycero-beta-D-manno-heptose 7-phosphate
Step 1 of 4: D-glycero-beta-D-manno-heptose-7-phosphate kinase (EC 2.7.1.167); D-glycero-beta-D-manno-heptose 1-phosphate adenylyltransferase (EC 2.7.7.70). Genes: hldE (EDI28_18845, A0A444JLQ1)
  D-glycero-beta-D-manno-heptose 7-phosphate + ATP = D-glycero-beta-D-manno-heptose 1,7-bisphosphate + ADP + H(+) [RHEA:27473]
  D-glycero-beta-D-manno-heptose 1-phosphate + ATP + H(+) = ADP-D-glycero-beta-D-manno-heptose + diphosphate [RHEA:27465]
Step 4 of 4: ADP-glyceromanno-heptose 6-epimerase (EC 5.1.3.20). Genes: hldD (EDI28_17275, A0A3S3SXI0)
  ADP-D-glycero-beta-D-manno-heptose = ADP-L-glycero-beta-D-manno-heptose [RHEA:17577]
